Histidine metabolism in Comamonas serinivorans DSM 26136
Subsystem of EMBL GEMs Comamonas serinivorans DSM 26136, a genome-scale metabolic model of Comamonas serinivorans DSM 26136. It holds 10 reactions and 12 genes.
The model file names no subsystems; reactions are grouped by the subsystem or pathway that their identifiers have in BiGG, VMH, KEGG or MetaCyc, so a group may be only a fragment of its pathway.

reaction | equation | compartment | EC | gene rule | PMID
PRPPS: Phosphoribosylpyrophosphate synthetase | ATP + Alpha-D-Ribose 5-phosphate <=> AMP + H+ + 5-Phospho-alpha-D-ribose 1-diphosphate | cytosol | 2.7.6.1 | WP_087284854.1 | -
ATPPRT: ATP phosphoribosyltransferase | ATP + 5-Phospho-alpha-D-ribose 1-diphosphate => Diphosphate + 1-(5-Phosphoribosyl)-ATP | cytosol | 2.4.2.17 | WP_087277412.1 | -
PRATPP: Phosphoribosyl-ATP pyrophosphatase | H2O + 1-(5-Phosphoribosyl)-ATP => H+ + Diphosphate + 1-(5-Phosphoribosyl)-AMP | cytosol | 3.6.1.31 | WP_087278121.1 | -
PRAMPC: Phosphoribosyl-AMP cyclohydrolase | H2O + 1-(5-Phosphoribosyl)-AMP => 1-(5-Phosphoribosyl)-5-[(5-phosphoribosylamino)methylideneamino]imidazole-4-carboxamide | cytosol | 3.5.4.19 | WP_087278119.1 | -
PRMICI: 1-(5-phosphoribosyl)-5-[(5-phosphoribosylamino)methylideneamino)imidazole-4-carboxamide isomerase | 1-(5-Phosphoribosyl)-5-[(5-phosphoribosylamino)methylideneamino]imidazole-4-carboxamide <=> 5-[(5-phospho-1-deoxyribulos-1-ylamino)methylideneamino]-1-(5-phosphoribosyl)imidazole-4-carboxamide | cytosol | 5.3.1.16 | WP_087282208.1 | -
IG3PS: Imidazole-glycerol-3-phosphate synthase | L-Glutamine + 5-[(5-phospho-1-deoxyribulos-1-ylamino)methylideneamino]-1-(5-phosphoribosyl)imidazole-4-carboxamide => 5-Amino-1-(5-Phospho-D-ribosyl)imidazole-4-carboxamide + D-erythro-1-(Imidazol-4-yl)glycerol 3-phosphate + L-Glutamate + H+ | cytosol | 4.1.3.- | WP_087278116.1 and WP_087282210.1 | -
IGPDH: Imidazoleglycerol-phosphate dehydratase | D-erythro-1-(Imidazol-4-yl)glycerol 3-phosphate => H2O + 3-(Imidazol-4-yl)-2-oxopropyl phosphate | cytosol | 4.2.1.19 | WP_087282212.1 | -
HSTPT: Histidinol-phosphate transaminase | L-Glutamate + 3-(Imidazol-4-yl)-2-oxopropyl phosphate => 2-Oxoglutarate + L-Histidinol phosphate | cytosol | 2.6.1.9 | WP_087281531.1 or WP_087282214.1 | -
HISTP: Histidinol-phosphatase | H2O + L-Histidinol phosphate => L-Histidinol + Phosphate | cytosol | 3.1.3.15 | WP_087284000.1 | -
HISTD: Histidinol dehydrogenase | H2O + L-Histidinol + 2 NAD+ => 3 H+ + L-Histidine + 2 NADH | cytosol | 1.1.1.23 | WP_087284184.1 | -

Genes: WP_087277412.1, WP_087284184.1, WP_087284000.1, WP_087281531.1, WP_087282214.1, WP_087278116.1, WP_087282210.1, WP_087282212.1, WP_087278119.1, WP_087278121.1, WP_087282208.1, WP_087284854.1